1D-myo-inositol hexakisphosphate biosynthesis V (from Ins(1,3,4)P3)

Organism: Phaseolus vulgaris
Source: CommonbeanCyc enzyme list, placed on PMN pathways by enzyme name (computationally predicted pathway/genome database)

Identifier: PWY-6554
Synonyms: phytate biosynthesis
Pathway class: Phytate Biosynthesis
Linked pathways: phytate -> inositol diphosphates biosynthesis
Evidence in the reference record: computational

Summary (from the reference record of this pathway):
Summary from MetaCyc: General Background 1D-myo-inositol 1,2,3,4,5,6-hexakisphosphate (phytate, phytic acid) is one of the most prevalent forms of phosphorylated inositols in the eukaryotic cell, with a total concentration of 15-100 μM [PMID 3426614, 1684044, 8435066]. It's cellular distribution is not completely known - some of it is soluble, some is "wall-papered" around membranes, while some is bound to proteins [PMID 9838040]. In plant seeds, large amount of phytate are complexed with cations and deposited as globular inclusions in membrane-bound storage bodies [PMID 15700415]. The compound has been proposed to have a number of signaling roles, including regulation of insulin exocytosis [PMID 9114007], regulation of nuclear mRNA export [PMID 10390371, 10683435], binding of the clathrin assembly proteins AP2 and AP3 [PMID 1849645, 1371119], inhibition of clathrin cage assembly [PMID 7814377, 7829485], and inhibition of serine and threonine protein phosphatases that are thought to regulate L-type Ca2+ channels [PMID 9334307]. About This Pathway In plant cells phytate serves as a storage form of myo-inositol, phosphate and mineral nutrients for utilization during seed germination and seedling growth. It is deposited within single-membrane storage organelles referred to as protein bodies and is usually present as mixed complexes with different cations, including K+, Mg2+, Ca2+, Fe2+, and Zn2+, known as phytin [PMID 11590064, 8744268]. Although phytin only makes up about 1% of the seed weight, it may contain up to 80% of the total seed phosphorus [PMID 15700415]. Phytate is also present in other plant tissues and organs such as pollen, roots, tuber and turions in smaller quantities [PMID 14568069]. One phytate biosynthetic pathway found in plants proceeds from D-myo-inositol (1,4,5)-trisphosphate (produced by phospholipase C) as described in 1D-myo-inositol hexakisphosphate biosynthesis I (from Ins(1,4,5)P3) by a series of successive phosphorylations carried out by only two enzymes. A second, indirect pathway, has been suggested to occur via D-myo-inositol (1,3,4)-trisphosphate. The pathway is indirect because D-myo-inositol (1,3,4)-trisphosphate itself is produced from D-myo-inositol (1,4,5)-trisphosphate (see D-myo-inositol (1,3,4)-trisphosphate biosynthesis). However, once formed, D-myo-inositol (1,3,4)-trisphosphate can be phosphorylated by inositol-tetrakisphosphate 1-kinase [multifunctional] (AT5G16760.1), an enzyme that does not recognize D-myo-inositol (1,4,5)-trisphosphate as substrate [PMID 14568069]. The products of AT5G16760.1 are then phosphorylated further by the same enzymes used in 1D-myo-inositol hexakisphosphate biosynthesis I (from Ins(1,4,5)P3).

Steps:
1. D-myo-inositol (1,3,4)-trisphosphate + ATP => H+ + D-myo-inositol (1,3,4,6)-tetrakisphosphate + ADP (EC 2.7.1.159; 2.7.1.133-RXN)
   enzyme: inositol 1,3,4-triphosphate 6 kinase, encoded by Phvul.007G047700, Phvul.002G139700, Phvul.003G284100, Phvul.001G232000, Phvul.003G200900, Phvul.009G113600
2. D-myo-inositol (1,3,4,6)-tetrakisphosphate + ATP => H+ + D-myo-inositol 1,3,4,5,6-pentakisphosphate + ADP (EC 2.7.1.140; 2.7.1.140-RXN)
   no enzyme is linked to this step in the database
3. D-myo-inositol (1,3,4)-trisphosphate + ATP => H+ + D-myo-inositol (1,3,4,5)-tetrakisphosphate + ADP (EC 2.7.1.159; 2.7.1.139-RXN)
   enzyme: myo-inositol polyphosphate kinase, encoded by Phvul.007G047700, Phvul.002G139700, Phvul.003G284100, Phvul.001G232000, Phvul.003G200900, Phvul.009G113600
4. D-myo-inositol (1,3,4,5)-tetrakisphosphate + ATP => H+ + D-myo-inositol 1,3,4,5,6-pentakisphosphate + ADP (EC 2.7.1.151; RXN-7184)
   no enzyme is linked to this step in the database
5. ATP + D-myo-inositol 1,3,4,5,6-pentakisphosphate => ADP + phytate + H+ (EC 2.7.1.158; RXN-7163)
   enzyme: inositol-1,3,4,5,6-pentakisphosphate 2-kinase, encoded by Phvul.002G139700, Phvul.003G284100, Phvul.001G012200, Phvul.009G060100
   follows step 2

Genes (8): Phvul.007G047700, Phvul.002G139700, Phvul.003G284100, Phvul.001G232000, Phvul.003G200900, Phvul.009G113600, Phvul.001G012200, Phvul.009G060100
